Tyrosine, Tryptophan, and Phenylalanine Metabolism in Pontibacter ummariensis NKM1
Subsystem of EMBL GEMs Pontibacter ummariensis NKM1, a genome-scale metabolic model of Pontibacter ummariensis NKM1. It holds 20 reactions and 26 genes.
The model file names no subsystems; reactions are grouped by the subsystem or pathway that their identifiers have in BiGG, VMH, KEGG or MetaCyc, so a group may be only a fragment of its pathway.

- D-Erythrose 4-phosphate + H2O + Phosphoenolpyruvate -> 2-Dehydro-3-deoxy-D-arabino-heptonate 7-phosphate + Phosphate in the cytosol. 3-deoxy-D-arabino-heptulosonate 7-phosphate synthetase (EC 2.5.1.54), encoded by WP_089317688.1 or WP_089319050.1.
- 2-Dehydro-3-deoxy-D-arabino-heptonate 7-phosphate -> 3-Dehydroquinate + Phosphate in the cytosol. 3-dehydroquinate synthase (EC 4.2.3.4), encoded by WP_089319497.1 or WP_089320625.1 or WP_089321653.1.
- 3-Dehydroquinate -> 3-Dehydroshikimate + H2O in the cytosol. 3-dehydroquinate dehydratase, irreversible (EC 4.2.1.10), encoded by WP_089318794.1.
- 3-Dehydroshikimate + H+ + NADPH <-> NADP+ + Shikimate in the cytosol. Shikimate dehydrogenase (EC 1.1.1.282), encoded by WP_089319931.1.
- ATP + Shikimate -> ADP + H+ + Shikimate 5-phosphate in the cytosol. Shikimate kinase (EC 2.7.1.71), encoded by WP_089321653.1.
- Phosphoenolpyruvate + Shikimate 5-phosphate <-> 5-O-(1-Carboxyvinyl)-3-phosphoshikimate + Phosphate in the cytosol. 3-phosphoshikimate 1-carboxyvinyltransferase (EC 2.5.1.19), encoded by WP_089319496.1.
- 5-O-(1-Carboxyvinyl)-3-phosphoshikimate -> Chorismate + Phosphate in the cytosol. Chorismate synthase (EC 4.2.3.5), encoded by WP_089317231.1.
- Chorismate + L-Glutamine -> Anthranilate + L-Glutamate + H+ + Pyruvate in the cytosol. Anthranilate synthase (EC 4.1.3.27), encoded by WP_089317693.1 or WP_089317695.1 or WP_089320422.1 or (WP_089317562.1 and WP_089317694.1) or (WP_089317694.1 and WP_089317695.1).
- Anthranilate + 5-Phospho-alpha-D-ribose 1-diphosphate -> Diphosphate + N-(5-Phospho-D-ribosyl)anthranilate in the cytosol. Anthranilate phosphoribosyltransferase (EC 2.4.2.18), encoded by WP_089317693.1 or WP_089317695.1.
- N-(5-Phospho-D-ribosyl)anthranilate -> 1-(2-Carboxyphenylamino)-1-deoxy-D-ribulose 5-phosphate in the cytosol. Phosphoribosylanthranilate isomerase (irreversible) (EC 5.3.1.24), encoded by WP_089317691.1 or WP_089318394.1.
- 1-(2-Carboxyphenylamino)-1-deoxy-D-ribulose 5-phosphate + H+ -> C'-(3-Indolyl)-glycerol 3-phosphate + CO2 + H2O in the cytosol. Indole-3-glycerol-phosphate synthase (EC 4.1.1.48), encoded by WP_089317692.1.
- C'-(3-Indolyl)-glycerol 3-phosphate + L-Serine -> Glyceraldehyde 3-phosphate + H2O + L-Tryptophan in the cytosol. Tryptophan synthase (indoleglycerol phosphate) (EC 4.2.1.20), encoded by WP_089317689.1 or (WP_089317689.1 and WP_089317690.1).
- C'-(3-Indolyl)-glycerol 3-phosphate -> Glyceraldehyde 3-phosphate + Indole in the cytosol. Tryptophan synthase (indoleglycerol phosphate) (EC 4.2.1.20), encoded by WP_089317689.1.
- Indole + L-Serine -> H2O + L-Tryptophan in the cytosol. Tryptophan synthase (indole) (EC 4.2.1.20), encoded by WP_089317690.1.
- 2-Oxoglutarate + L-Phenylalanine <-> L-Glutamate + Phenylpyruvate in the cytosol. Phenylalanine transaminase (EC 2.6.1.9), encoded by WP_089317464.1 or WP_089318240.1 or WP_089319049.1 or WP_089320509.1 or WP_089321862.1.
- 2-Oxoglutarate + L-Tyrosine <-> 3-(4-Hydroxyphenyl)pyruvate + L-Glutamate in the cytosol. Tyrosine transaminase (EC 2.6.1.1, 2.6.1.5, 2.6.1.57), encoded by WP_089317464.1 or WP_089318240.1 or WP_089319049.1 or WP_089320509.1.
- Chorismate -> Prephenate in the cytosol. Chorismate mutase (EC 5.4.99.5), encoded by WP_089317688.1 or WP_089319048.1 or WP_089319050.1.
- NAD+ + Prephenate -> 3-(4-Hydroxyphenyl)pyruvate + CO2 + NADH in the cytosol. Prephenate dehydrogenase (EC 1.3.1.12), encoded by WP_089317594.1.
- H+ + Prephenate -> CO2 + H2O + Phenylpyruvate in the cytosol. Prephenate dehydratase (EC 4.2.1.91), encoded by WP_089319048.1.
- CoA + Indolepyruvate + Ferredoxin (oxidized form 4:2) <-> CO2 + H+ + Ferredoxin (reduced form 4:2) + S-2-(indol-3-yl)acetyl-CoA in the cytosol. Indolepyruvate ferredoxin oxidoreductase, no gene assigned.